A KEGG organism pathway
Organism: Streptantibioticus cattleyicolor NRRL 8057 = DSM 46488 (Prokaryotes > Bacteria > Actinomycetota > Streptantibioticus)
The steps and any description are KEGG's general ones. This genome's genes are matched to them by orthology.

[Interactions and regulation (reference wiring, genes placed by orthology)]
* ptsI activates ptsH by phosphorylation.
* ptsH activates SCAT_0724 [crr] and manP by phosphorylation.
* SCAT_0724 [crr] is linked to D-Glucose 6-phosphate (relation type not given).
* SCAT_0724 [crr] is linked to Maltose 6'-phosphate/D-Glucose 6-phosphate (relation type not given).
* SCAT_0724 [crr] is linked to Arbutin 6-phosphate/Salicin 6-phosphate/6-Phospho-beta-D-glucosyl-(1,4)-D-glucose (relation type not given).
* SCAT_0724 [crr] is linked to N-Acetylmuramic acid 6-phosphate (relation type not given).
* SCAT_0724 [crr] is linked to alpha,alpha'-Trehalose 6-phosphate (relation type not given).
* manP activates D-Mannose 6-phosphate by phosphorylation.
* D-Glucose is linked to SCAT_0724 [crr] (relation type not given).
* Maltose/D-Glucose is linked to SCAT_0724 [crr] (relation type not given).
* Arbutin/Salicin/Cellobiose is linked to SCAT_0724 [crr] (relation type not given).
* alpha,alpha-Trehalose is linked to SCAT_0724 [crr] (relation type not given).
* N-Acetylmuramate is linked to SCAT_0724 [crr] (relation type not given).
* D-Mannose activates manP by phosphorylation.

[Genes]
* ptsI (SCAT_0725): Phosphoenolpyruvate-protein phosphotransferase [K08483; EC 2.7.3.9]
* ptsH (SCAT_4618): Phosphocarrier protein HPr [K02784]
* SCAT_0724: Carbohydrate phosphotransferase system family protein [K02777; EC 2.7.1.-]
* manP (SCAT_2031): PTS system mannose-specific EIIBCA component [Includes: Mannose-specific phosphotransferase enzyme IIB component; Mannose permease IIC component; Mannose-specific phosphotransferase enzyme IIA component] [K25814; EC 2.7.1.191]

Name of this pathway: Phosphotransferase system (PTS) - Streptantibioticus cattleyicolor NRRL 8057 = DSM 46488
KEGG pathway sct02060
Class: Environmental Information Processing > Membrane transport

The phosphoenolpyruvate (PEP)-dependent phosphotransferase system (PTS) is a major mechanism used by bacteria for uptake of carbohydrates, particularly hexoses, hexitols, and disaccharides, where the source of energy is from PEP. The PTS consists of two general components, enzyme I (EI) and histidine phosphocarrier protein (HPr), and of membrane-bound sugar specific permeases (enzymes II). Each enzyme II (EII) complex consists of one or two hydrophobic integral membrane domains (domains C and D) and two hydrophilic domains (domains A and B). EII complexes may exist as distinct proteins or as a single multidomain protein. The PTS catalyzes the uptake of carbohydrates and their conversion into their respective phosphoesters during transport. There are four successive phosphoryl transfers in the PTS. Initial autophosphorylation of EI, using PEP as a substrate, is followed by transfer of the phosphoryl group from EI to HPr. EIIA catalyzes the self-phosphoryl transfer from HPr after which the phosphoryl group is transferred to histidine or cysteine residues of EIIB. The sugar is transported through the membrane-bound EIIC and is phosphorylated by the appropriate sugar-specific EIIB.
